Organism: Lineolata rhizophorae. Proteins placed by automatic annotation (unreviewed entries).

Sub-pathway: L-leucine from 3-methyl-2-oxobutanoate
Step 2 of 4: 3-isopropylmalate dehydratase (EC 4.2.1.33). Genes: BDY21DRAFT_373556 (A0A6A6NTI5)
  (2R,3S)-3-isopropylmalate = (2S)-2-isopropylmalate [RHEA:32287]
Step 3 of 4: 3-isopropylmalate dehydrogenase (EC 1.1.1.85). Genes: BDY21DRAFT_329964 (A0A6A6PD50)
  (2R,3S)-3-isopropylmalate + NAD(+) = 4-methyl-2-oxopentanoate + CO2 + NADH [RHEA:32271]

Pathway: L-leucine biosynthesis (amino-acid biosynthesis) in Lineolata rhizophorae.
